Fatty Acid Biosynthesis (SMP0447799)

Organism: Methylococcus capsulatus
Category: Metabolite Pathway / Metabolic
Propagated by homology from SMP0000919

Reactions among these elements:
1. 3-Oxoacyl-[acyl-carrier protein] + Hydrogen Ion + NADPH => NADP + (3R)-3-Hydroxyacyl-[acyl-carrier protein] ; catalyst: 3-oxoacyl-[acyl-carrier-protein] reductase
2. 3-Oxoacyl-[acyl-carrier protein] + NADPH + Hydrogen Ion => (3R)-3-Hydroxyacyl-[acyl-carrier protein]  + NADPH; catalyst: 3-oxoacyl-[acyl-carrier-protein] reductase
3. 3-oxo-cis-Δ5-dodecenoyl-[acp]  + Hydrogen Ion + NADPH => NADP + a (3R)-hydroxy cis Δ5-dodecenoyl-[acp]; catalyst: 3-oxoacyl-[acyl-carrier-protein] reductase

Proteins:
Acetyl-coenzyme A carboxylase carboxyl transferase subunit alpha; Acetyl-coenzyme A carboxylase carboxyl transferase subunit beta; Biotin carboxyl carrier protein of acetyl-CoA carboxylase; Malonyl CoA-acyl carrier protein transacylase; 3-hydroxyacyl-[acyl-carrier-protein] dehydratase FabZ; Reductase; 3-hydroxydecanoyl-[acyl-carrier-protein] dehydratase; 3-oxoacyl-[acyl-carrier-protein] synthase 1; 3-oxoacyl-[acyl-carrier-protein] reductase; Pyruvate dehydrogenase

Genes in the diagram:
accA, accD, carB, accB, fabD, fabH, fabZ, fabI, fabA, fabB, fabG

Compounds and other labels in the diagram:
(3R)-3-Hydroxyacyl-[acyl-carrier protein] ; 2,3,4-saturated fatty acyl-[acp] ; 3-oxo-cis-Δ5-dodecenoyl-[acp] ; 3-Oxoacyl-[acyl-carrier protein]; a (3R)-hydroxy cis Δ5-dodecenoyl-[acp]; acetoacetyl-[acp]; Acetyl-CoA; Adenosine diphosphate; Adenosine triphosphate; a holo-[acyl-carrier protein]; a malonyl-[acp]; an (R)-3-hydroxydecanoyl-[acp] ; an acetyl-[acp]; a trans-Δ2-decenoyl-[acp] ; Carbon dioxide; cis-Δ3-decenoyl-ACP; cis-Δ5-dodecenoyl-[acp] ; Coenzyme A; Fatty acid; Hydrogen carbonate; Hydrogen Ion; Malonyl-CoA; NAD; NADH; NAD  H+; NADP; NADPH; Phosphate; trans-2-enoyl-[acyl-carrier protein]; trans-Δ3-cis-Δ5-dodecenoyl-[acp]; Water

Summary:
The fatty acid biosynthesis starts from acetyl-CoA reacting either with a holo-[acp] through a 3-oxoacyl-[acp] synthase 3 resulting in an acetyl-[acp] or react with hydrogen carbonate through an ATP driven acetyl-CoA carboxylase resulting in a malonyl-CoA. Malonyl-CoA reacts with a holo-acp] through a malonyl-CoA-ACP transacylase resulting in a malonyl-[acp]. This compound can react with a KASI protein resulting in an acetyl-[acp]. A malonyl-[acp] can also react with an acetyl-[acp] through KASI and KASII or with acetyl-CoA through a beta-ketoacyl-ACP synthase to produce an acetoacetyl-[acp]. An acetoacetyl-[acp] is also known as a 3-oxoacyl-[acp]. A 3-oxoacyl-[acp] is reduced through a NDPH mediated 3-oxoacyl-[acp] reductase resulting in a (3R)-3-hydroxyacyl-[acp] (R3 hydroxydecanoyl-[acp]) which can either join the fatty acid metabolism, be dehydrated by an 3R-hydroxymyristoyl-[acp] dehydratase to produce a trans-2-enoyl-[acp] or be dehydrated by a hydroxydecanoyl-[acp] to produce a trans-delta2 decenoyl-[acp]. Trans-2-enoyl-[acp] is reduced by a NADH driven enoyl-[acp] reductase resulting in a 2,3,4-saturated fatty acyl-[acp]. This product then reacts with malonyl-[acp] through KASI and KASII resulting in a holo-acyl carrier protein and a 3- oxoacyl-[acp]. Trans-delta2 decenoyl-[acp] reacts with a 3-hydroxydecanoyl-[acp] dehydrase producing a cis-delta 3-decenoyl-ACP. This product then reacts with KASI to produce a 3-oxo-cis-delta5-dodecenoyl-[acp], which in turn is reduced by a NADPH driven 3-oxoacyl-[acp] resulting in a 3R-hydroxy cis delta5-dodecenoyl-acp. This product is dehydrated by a (3R)-hydroxymyristoyl-[acp] dehydratase resulting in a trans-delta 3- cis-delta 5-dodecenoyl-[acp] which in turn is reduced by a NADH driven enoyl-[acp] reductase resulting in a cis-delta5-dodecenoyl-acp which becomes a metabolite of fatty acid metabolism